Organism: Arthrobacter yangruifuii. Proteins placed by automatic annotation (unreviewed entries).

Other members. Genes: GD627_03640 (A0A5N6MTV3)

Pathway: acetoin degradation (ketone degradation) in Arthrobacter yangruifuii.
